# Phytohormone action > signalling peptides > CRP (cysteine-rich-peptide) category > RALF/RALFL-peptide activity > RALF-peptide receptor (CrRLK1L)

Organism: Physcomitrium patens
Source: MapMan bin assignment (MapMan store resource 542)

Genes assigned to this bin (4):
pp3c20_16970v3.1 pp3c20_17290v3.1 pp3c9_10640v3.1 pp3c9_10730v3.1

Identifier: 11.10.2.4.2
Parent bin: Phytohormone action > signalling peptides > CRP (cysteine-rich-peptide) category > RALF/RALFL-peptide activity
